One subsystem of AGORA2 Pseudoramibacter alactolyticus ATCC 23263, a genome-scale metabolic model of Pseudoramibacter alactolyticus ATCC 23263, version 2.01: 32 reactions and 20 genes.
Reactions are grouped by the subsystem they have in other AGORA2 strains.

1. Adenylate Kinase, EC 2.7.4.3
   AMP + ATP <-> 2 ADP  (cytoplasm)
   Genes: 887929.3.971_17.peg

2. adenylate kinase (dTTP)
   AMP + dTTP <-> ADP + dTDP  (cytoplasm)
   Genes: 887929.3.971_17.peg

3. adenylate kinase (Inorganic triphosphate), EC 2.7.4.3
   AMP + triphosphate(5-) <-> ADP + Diphosphate  (cytoplasm)
   Genes: g.3589.peg.2345

4. Adentylate Kinase (GTP), EC 2.7.4.10, 2.7.4.4
   AMP + GTP <-> ADP + GDP  (cytoplasm)
   Genes: 887929.3.971_17.peg

5. Adenosine Kinase, EC 2.7.1.20, 2.7.1.74
   Adenosine + ATP -> ADP + AMP + proton  (cytoplasm)
   Genes: g.3589.peg.1240

6. ADPribose Diphosphatase, EC 3.6.1.13
   ADPribose + Water -> AMP + 2 proton + alpha-D-Ribose 5-phosphate  (cytoplasm)
   Genes: g.3589.peg.1747

7. Adenylosuccinate Synthase, EC 6.3.4.4
   L-aspartate + GTP + IMP -> N6-(1,2-Dicarboxyethyl)-AMP + GDP + 2 proton + hydrogenphosphate  (cytoplasm)
   Genes: 887929.3.1824.peg

8. 3, 5-Bisphosphate Nucleotidase, EC 3.1.3.7, 3.1.3.97
   Water + adenosine 3,5-bismonophosphate(4-) -> AMP + hydrogenphosphate  (cytoplasm)

9. CTP Synthase (NH3), EC 6.3.4.2
   ATP + Ammonium + UTP -> ADP + CTP + 2 proton + hydrogenphosphate  (cytoplasm)
   Genes: g.3589.peg.282 or g.3589.peg.1818

10. adenylate kinase (CTP)
   AMP + CTP <-> ADP + CDP  (cytoplasm)
   Genes: 887929.3.971_17.peg

11. Cytidylate Kinase (CMP), EC 2.7.4.14, 2.7.4.25
   ATP + CMP <-> ADP + CDP  (cytoplasm)
   Genes: g.3589.peg.1176 or g.3589.peg.2368 or g.3589.peg.903 or g.3589.peg.1395 or g.3589.peg.1285

12. ribonucleoside-triphosphate reductase (CTP), EC 1.17.4.2
   CTP + Reduced thioredoxin -> dCTP + Water + Oxidized thioredoxin  (cytoplasm)
   Genes: g.3589.peg.532

13. adenylate kinase (dCTP)
   AMP + dCTP <-> ADP + dCDP  (cytoplasm)
   Genes: 887929.3.971_17.peg

14. Cytidylate Kinase (dCMP), EC 2.7.4.13, 2.7.4.14, 2.7.4.25
   ATP + dCMP <-> ADP + dCDP  (cytoplasm)
   Genes: g.3589.peg.1395 or g.3589.peg.903 or g.3589.peg.1176 or g.3589.peg.2368 or g.3589.peg.1285

15. ITPcytidine 5-phosphotransferase, EC 2.7.4.14
   Cytidine + ITP(3-) -> CMP + proton + IDP(3-)  (cytoplasm)
   Genes: g.3589.peg.1285 or g.3589.peg.1176 or g.3589.peg.2368 or g.3589.peg.903 or g.3589.peg.1395

16. Deoxyguanylate Kinase (dGMP:ATP), EC 2.7.4.12, 2.7.4.13, 2.7.4.8
   ATP + dGMP <-> ADP + dGDP  (cytoplasm)
   Genes: g.3589.peg.1767 or g.3589.peg.1767

17. adenylate kinase (dGTP)
   AMP + dGTP <-> ADP + dGDP  (cytoplasm)
   Genes: 887929.3.971_17.peg

18. DTMP Kinase, EC 2.7.4.12, 2.7.4.13, 2.7.4.9
   ATP + dTMP -> ADP + dTDP  (cytoplasm)
   Genes: g.3589.peg.685

19. IMP Dehydrogenase, EC 1.1.1.205
   Water + IMP + Nicotinamide adenine dinucleotide -> proton + Nicotinamide adenine dinucleotide - reduced + Xanthosine 5-phosphate  (cytoplasm)
   Genes: 887929.3.1764_19.peg

20. GMP Synthase, EC 6.3.5.2
   ATP + L-glutamine + Water + Xanthosine 5-phosphate -> AMP + L-glutamate + GMP + 2 proton + Diphosphate  (cytoplasm)
   Genes: 887929.3.2181_17.peg

21. Guanylate Kinase (GMP:ATP), EC 2.7.4.8
   ATP + GMP <-> ADP + GDP  (cytoplasm)
   Genes: g.3589.peg.1767 or g.3589.peg.1767

22. guanylate kinase (GMPdATP), EC 2.7.4.8
   dATP + GMP <-> dADP + GDP  (cytoplasm)
   Genes: g.3589.peg.1767

23. adenylate kinase (dATP)
   AMP + dATP <-> ADP + dADP  (cytoplasm)
   Genes: 887929.3.971_17.peg

24. ATP:AMP Phosphotransferase Ec:2.7.4.11
   ATP + dAMP(2-) <-> ADP + dADP  (cytoplasm)
   Genes: g.3589.peg.2345

25. ribonucleoside-triphosphate reductase (ATP), EC 1.17.4.2
   ATP + Reduced thioredoxin -> dATP + Water + Oxidized thioredoxin  (cytoplasm)
   Genes: g.3589.peg.532

26. ribonucleoside-triphosphate reductase (GTP), EC 1.17.4.2
   GTP + Reduced thioredoxin -> dGTP + Water + Oxidized thioredoxin  (cytoplasm)
   Genes: g.3589.peg.532

27. ribonucleoside-triphosphate reductase (UTP), EC 1.17.4.2
   Reduced thioredoxin + UTP -> dUTP + Water + Oxidized thioredoxin  (cytoplasm)
   Genes: g.3589.peg.532

28. adenylate kinase (dUTP)
   AMP + dUTP <-> ADP + dUDP  (cytoplasm)
   Genes: 887929.3.971_17.peg

29. ATP:dUMP Phosphotransferase, EC 3.2.1.18
   ATP + dUMP <-> ADP + dUDP  (cytoplasm)
   Genes: g.3589.peg.18 or g.3589.peg.1767

30. UMP Kinase, EC 2.7.4.14, 2.7.4.22, 2.7.4.4
   ATP + UMP <-> ADP + UDP  (cytoplasm)
   Genes: 887929.3.peg.121

31. Uridine triphosphate:AMP phosphotransferase, EC 2.7.4.10
   AMP + UTP <-> ADP + UDP  (cytoplasm)
   Genes: 887929.3.971_17.peg

32. Guanosine Aminohydrolase, EC 3.5.4.15
   Guanosine + Water + proton <-> Ammonium + xanthosine  (cytoplasm)
   Genes: g.3589.peg.2466

Subsystem: Nucleotide interconversion